MapMan bin: Photosynthesis > photophosphorylation > cytochrome b6/f complex > assembly > CCS cytochrome f/c6 maturation system (system II) > assembly factor (CcsA)
Species: Spirodela polyrhiza
Database: MapMan bin assignment (MapMan store resource 545)
Identifier: 1.1.2.9.2.1
Parent bin: Photosynthesis > photophosphorylation > cytochrome b6/f complex > assembly > CCS cytochrome f/c6 maturation system (system II)

Genes assigned to this bin (1):
- yp_004769678.1
